AMP biosynthesis via de novo pathway in Cellulophaga lytica DSM 7489

Class: Purine metabolism. Proteins placed by automatic annotation (unreviewed entries).

Sub-pathway: AMP from IMP
Step 1 of 2: adenylosuccinate synthase (EC 6.3.4.4). Genes: purA (Celly_0279, F0RH76)
  IMP + L-aspartate + GTP = N(6)-(1,2-dicarboxyethyl)-AMP + GDP + phosphate + 2 H(+) [RHEA:15753]
Step 2 of 2: adenylosuccinate lyase (EC 4.3.2.2). Genes: Celly_0145 (F0RG20)
  N(6)-(1,2-dicarboxyethyl)-AMP = fumarate + AMP [RHEA:16853]
  (2S)-2-[5-amino-1-(5-phospho-beta-D-ribosyl)imidazole-4-carboxamido]succinate = 5-amino-1-(5-phospho-beta-D-ribosyl)imidazole-4-carboxamide + fumarate [RHEA:23920]
